Organism: Mus musculus
Source: Rat Genome Database disease ontology annotations
Evidence codes: ISO sequence orthology

Genes annotated directly (1):
- Pigu (phosphatidylinositol glycan anchor biosynthesis, class U): ISO from OMIM; ISO from ClinVar PMID:17576681

Disease: Glycosylphosphatidylinositol Biosynthesis Defect 21
Identifier: DOID:9007893
Synonyms: GPIBD21; NEDBSS; NEURODEVELOPMENTAL DISORDER WITH BRAIN ANOMALIES, SEIZURES, AND SCOLIOSIS; PIGU-RELATED CONDITION
Parent terms: is a Glycosylphosphatidylinositol Deficiency
